# RNA polymerase - Ralstonia syzygii subsp. celebesensis
KEGG pathway rsg03020
Organism: Ralstonia syzygii subsp. celebesensis (Prokaryotes > Bacteria > Betaproteobacteria > Ralstonia)
The steps and any description are KEGG's general ones. This genome's genes are matched to them by orthology.
Only part of this genome's gene assignments is listed here.
Class: Genetic Information Processing > Transcription

Genes:
* rpoA (JK151_16015): DNA-directed RNA polymerase subunit alpha [K03040; EC 2.7.7.6]
* rpoB (JK151_16220): DNA-directed RNA polymerase subunit beta [K03043; EC 2.7.7.6]
* rpoC (JK151_16215): DNA-directed RNA polymerase subunit beta' [K03046; EC 2.7.7.6]
* JK151_08800: DNA-directed RNA polymerase subunit omega [K03060; EC 2.7.7.6]
